# Lysosome - Tichowtungia aerotolerans
KEGG pathway taer04142
Organism: Tichowtungia aerotolerans (Prokaryotes > Bacteria > Kiritimatiellota > Tichowtungia)
Derived from the reference map by orthology, which does not show that the pathway is active here.
Class: Cellular Processes > Transport and catabolism

Genes:
GT409_09945: SUMF1/EgtB/PvdO family nonheme iron enzyme [K13444; EC 1.8.3.7]
GT409_11320: SUMF1/EgtB/PvdO family nonheme iron enzyme [K13444; EC 1.8.3.7]
GT409_13365: hypothetical protein [K01205; EC 3.2.1.50]
GT409_06605: hypothetical protein [K01206; EC 3.2.1.51]
GT409_07580: alpha-L-fucosidase [K01206; EC 3.2.1.51]
GT409_13385: family 20 glycosylhydrolase [K12373; EC 3.2.1.52]
GT409_13395: family 20 glycosylhydrolase [K12373; EC 3.2.1.52]
GT409_05035: hypothetical protein [K01192; EC 3.2.1.25]
GT409_06475: hypothetical protein [K01192; EC 3.2.1.25]
